A KEGG organism pathway
Organism: Thiothrix lacustris (Prokaryotes > Bacteria > other Gammaproteobacteria > Thiothrix)
The steps and any description are KEGG's general ones. This genome's genes are matched to them by orthology.

[Reaction sequence 1]
Step 1: Acetyl-CoA + Oxaloacetate <=> Citrate. Citrate + CoA <=> Acetyl-CoA + H2O + Oxaloacetate (R00351, EC 2.3.3.1, 2.3.3.5). Catalysed by citrate synthase: RCF98_15465; 2-methylcitrate synthase: prpC (RCF98_01490).
Step 2: Citrate <=> Isocitrate. Citrate <=> cis-Aconitate + H2O (R01325, EC 4.2.1.3). Catalysed by aconitate hydratase 2 / 2-methylisocitrate dehydratase: acnB (RCF98_15470). Then: Isocitrate <=> cis-Aconitate + H2O (R01900, EC 4.2.1.3). Catalysed by aconitate hydratase 2 / 2-methylisocitrate dehydratase: acnB. Alternatively: Citrate <=> Isocitrate (R01324, EC 4.2.1.3). Catalysed by aconitate hydratase 2 / 2-methylisocitrate dehydratase: acnB.
Step 3: Isocitrate => 2-Oxoglutarate. Isocitrate + NADP+ <=> Oxalosuccinate + NADPH + H+ (R01899, EC 1.1.1.42). Catalysed by isocitrate dehydrogenase: icd (RCF98_00020), RCF98_01825, RCF98_06210. Then: Oxalosuccinate <=> 2-Oxoglutarate + CO2 (R00268, EC 1.1.1.42). Catalysed by isocitrate dehydrogenase: icd, RCF98_01825, RCF98_06210. Alternatively: Isocitrate + NADP+ <=> 2-Oxoglutarate + CO2 + NADPH + H+ (R00267, EC 1.1.1.42). Catalysed by isocitrate dehydrogenase: icd, RCF98_01825, RCF98_06210.
Step 4: 2-Oxoglutarate + Enzyme N6-(lipoyl)lysine => [Dihydrolipoyllysine-residue succinyltransferase] S-succinyldihydrolipoyllysine. 2-Oxoglutarate + Thiamin diphosphate <=> 3-Carboxy-1-hydroxypropyl-ThPP + CO2 (R00621, EC 1.2.4.2). Catalysed by 2-oxoglutarate dehydrogenase E1 component: RCF98_00870, RCF98_02815. Then: 3-Carboxy-1-hydroxypropyl-ThPP + Enzyme N6-(lipoyl)lysine <=> [Dihydrolipoyllysine-residue succinyltransferase] S-succinyldihydrolipoyllysine + Thiamin diphosphate (R03316, EC 1.2.4.2). Catalysed by 2-oxoglutarate dehydrogenase E1 component: RCF98_00870, RCF98_02815. Alternatively: 2-Oxoglutarate + Enzyme N6-(lipoyl)lysine <=> [Dihydrolipoyllysine-residue succinyltransferase] S-succinyldihydrolipoyllysine + CO2 (R01700, EC 1.2.4.2). Catalysed by 2-oxoglutarate dehydrogenase E1 component: RCF98_00870, RCF98_02815.
Step 5: [Dihydrolipoyllysine-residue succinyltransferase] S-succinyldihydrolipoyllysine <=> Succinyl-CoA + Enzyme N6-(dihydrolipoyl)lysine. Succinyl-CoA + Enzyme N6-(dihydrolipoyl)lysine <=> CoA + [Dihydrolipoyllysine-residue succinyltransferase] S-succinyldihydrolipoyllysine (R02570, EC 2.3.1.61). Catalysed by 2-oxoglutarate dehydrogenase E2 component (dihydrolipoamide succinyltransferase): odhB (RCF98_15445).
Step 6: Enzyme N6-(dihydrolipoyl)lysine <=> Enzyme N6-(lipoyl)lysine. Enzyme N6-(dihydrolipoyl)lysine + NAD+ <=> Enzyme N6-(lipoyl)lysine + NADH + H+ (R07618, EC 1.8.1.4). Catalysed by dihydrolipoyl dehydrogenase: lpdA (RCF98_08160), lpdA (RCF98_15450), lpdA (RCF98_17095).
Step 7: Succinyl-CoA <=> Succinate. ATP + Succinate + CoA <=> ADP + Orthophosphate + Succinyl-CoA (R00405, EC 6.2.1.5). Catalysed by succinyl-CoA synthetase alpha subunit: sucD (RCF98_15460); succinyl-CoA synthetase beta subunit: sucC (RCF98_15455).
Step 8: Succinate <=> Fumarate. Quinone + Succinate <=> Hydroquinone + Fumarate (R02164, EC 1.3.5.1). Catalysed by succinate dehydrogenase flavoprotein subunit: sdhA (RCF98_02835); succinate dehydrogenase iron-sulfur subunit: RCF98_02840; succinate dehydrogenase cytochrome b subunit: sdhC (RCF98_02825); succinate dehydrogenase membrane anchor subunit: sdhD (RCF98_02830).
Step 9: Fumarate <=> (S)-Malate. (S)-Malate <=> Fumarate + H2O (R01082, EC 4.2.1.2). Catalysed by fumarate hydratase, class I: RCF98_01730.
Step 10: (S)-Malate => Oxaloacetate. (S)-Malate + Quinone <=> Oxaloacetate + Hydroquinone (R00361, EC 1.1.5.4). Catalysed by malate dehydrogenase (quinone): mqo (RCF98_15250).

[Reaction sequence 2]
Step 1: Pyruvate + Thiamin diphosphate => 2-(alpha-Hydroxyethyl)thiamine diphosphate. Pyruvate + Thiamin diphosphate <=> 2-(alpha-Hydroxyethyl)thiamine diphosphate + CO2 (R00014, EC 1.2.4.1). Catalysed by pyruvate dehydrogenase E1 component: aceE (RCF98_08170), aceE (RCF98_17085).
Step 2: 2-(alpha-Hydroxyethyl)thiamine diphosphate + Enzyme N6-(lipoyl)lysine <=> [Dihydrolipoyllysine-residue acetyltransferase] S-acetyldihydrolipoyllysine + Thiamin diphosphate (R03270, EC 1.2.4.1). Catalysed by pyruvate dehydrogenase E1 component: aceE.
Step 3: [Dihydrolipoyllysine-residue acetyltransferase] S-acetyldihydrolipoyllysine <=> Acetyl-CoA + Enzyme N6-(dihydrolipoyl)lysine. Acetyl-CoA + Enzyme N6-(dihydrolipoyl)lysine <=> CoA + [Dihydrolipoyllysine-residue acetyltransferase] S-acetyldihydrolipoyllysine (R02569, EC 2.3.1.12). Catalysed by pyruvate dehydrogenase E2 component (dihydrolipoyllysine-residue acetyltransferase): RCF98_08165, aceF (RCF98_17090).
- Alternative to steps 1-3: Pyruvate => Acetyl-CoA. Pyruvate + CoA + NAD+ <=> Acetyl-CoA + CO2 + NADH + H+ (R00209, EC 1.2.1.104). Catalysed by pyruvate dehydrogenase E1 component: aceE; dihydrolipoyl dehydrogenase: lpdA; pyruvate dehydrogenase E2 component (dihydrolipoyllysine-residue acetyltransferase): RCF98_08165, aceF. Alternatively: 2 Reduced ferredoxin + Acetyl-CoA + CO2 + 2 H+ <=> 2 Oxidized ferredoxin + Pyruvate + CoA (R01196, EC 1.2.7.1). Catalysed by pyruvate ferredoxin oxidoreductase alpha subunit: RCF98_16840; pyruvate ferredoxin oxidoreductase beta subunit: RCF98_16835; pyruvate ferredoxin oxidoreductase gamma subunit: RCF98_16845.
Step 4: Enzyme N6-(dihydrolipoyl)lysine <=> Enzyme N6-(lipoyl)lysine. Reaction R07618 (lpdA), as in step 6 of reaction sequence 1.

[Further reactions]
- Oxaloacetate => Phosphoenolpyruvate. ATP + Oxaloacetate <=> ADP + Phosphoenolpyruvate + CO2 (R00341, EC 4.1.1.49). Catalysed by phosphoenolpyruvate carboxykinase (ATP): pckA (RCF98_00500).
- Pyruvate => Oxaloacetate. ATP + Pyruvate + HCO3- <=> ADP + Orthophosphate + Oxaloacetate (R00344, EC 6.4.1.1). Catalysed by pyruvate carboxylase: RCF98_16255.

The pathway described above: Citrate cycle (TCA cycle) - Thiothrix lacustris
KEGG pathway tlc00020
Class: Metabolism > Carbohydrate metabolism

[Modules complete in this genome]
- Citrate cycle, first carbon oxidation, oxaloacetate => 2-oxoglutarate (M00010)
- Citrate cycle, second carbon oxidation, 2-oxoglutarate => oxaloacetate (M00011)
- Gluconeogenesis, oxaloacetate => fructose-6P (M00003)
- Citrate cycle (TCA cycle, Krebs cycle) (M00009)
- Pyruvate oxidation, pyruvate => acetyl-CoA (M00307)
- Methylcitrate cycle (M00982)
